Fatty acid biosynthesis in Winogradskyella jejuensis

Class: Lipid metabolism. Proteins placed by automatic annotation (unreviewed entries).

Member: beta-ketoacyl-[acyl-carrier-protein] synthase III (EC 2.3.1.180). Genes: fabH (SAMN05444148_1050, A0A1M5N1X9), fabH (SAMN05444148_1791, A0A1M5S7G2)
  malonyl-[ACP] + acetyl-CoA + H(+) = 3-oxobutanoyl-[ACP] + CO2 + CoA [RHEA:12080]
Member: 3-oxoacyl-[acyl-carrier-protein] reductase (EC 1.1.1.100). Genes: SAMN05444148_2383 (A0A1M5U756)
  a (3R)-hydroxyacyl-[ACP] + NADP(+) = a 3-oxoacyl-[ACP] + NADPH + H(+) [RHEA:17397]
Member: beta-ketoacyl-[acyl-carrier-protein] synthase I (EC 2.3.1.41); beta-ketoacyl-[acyl-carrier-protein] synthase II (EC 2.3.1.179). Genes: SAMN05444148_1118 (A0A1M5NAC1)
  a fatty acyl-[ACP] + malonyl-[ACP] + H(+) = a 3-oxoacyl-[ACP] + holo-[ACP] + CO2 [RHEA:22836]
  (9Z)-hexadecenoyl-[ACP] + malonyl-[ACP] + H(+) = 3-oxo-(11Z)-octadecenoyl-[ACP] + holo-[ACP] + CO2 [RHEA:55040]
Other members. Genes: SAMN05444148_1049 (A0A1M5N059), acpP (SAMN05444148_1117, A0A1M5N8N0)
